Organism: Danio rerio

Receptors in cell-cell communication lists:
adcyap1r1a: listed by ConnectomeDB2025; inferred from the human pair; PMID 10100920, 10583729, 11931347, 12429744, 16930633, 8146174, 8253796, 8703026
sctr: listed by ConnectomeDB2025; inferred from the human pair; PMID 1335692
vipr1a: listed by ConnectomeDB2025; inferred from the human pair; PMID 11897681, 16930633, 8791009, 9928018
vipr2: listed by ConnectomeDB2025; inferred from the human pair; PMID 16930633, 9928018

Ligand: adcyap1b